Pathway: Valine, leucine and isoleucine degradation - Virgibacillus salarius
KEGG pathway vss00280
Organism: Virgibacillus salarius (Prokaryotes > Bacteria > Bacilli > Virgibacillus)
Derived from the reference map by orthology, which does not show that the pathway is active here.
Only part of this genome's gene assignments is listed here.
Class: Metabolism > Amino acid metabolism

Reactions:
* Enzyme N6-(dihydrolipoyl)lysine => Enzyme N6-(lipoyl)lysine. Enzyme N6-(dihydrolipoyl)lysine + NAD+ <=> Enzyme N6-(lipoyl)lysine + NADH + H+ (R07618, EC 1.8.1.4). Catalysed by dihydrolipoyl dehydrogenase: PD280_04125, lpdA (PD280_17035).
* (S)-3-Hydroxy-3-methylglutaryl-CoA => Acetoacetate. (S)-3-Hydroxy-3-methylglutaryl-CoA <=> Acetyl-CoA + Acetoacetate (R01360, EC 4.1.3.4). Catalysed by hydroxymethylglutaryl-CoA lyase: PD280_10815.
* (S)-Methylmalonyl-CoA <=> (R)-Methylmalonyl-CoA. (R)-Methylmalonyl-CoA <=> (S)-Methylmalonyl-CoA (R02765, EC 5.1.99.1). Catalysed by methylmalonyl-CoA/ethylmalonyl-CoA epimerase: mce (PD280_15735).
* L-Leucine <=> 4-Methyl-2-oxopentanoate. L-Leucine + H2O + NAD+ <=> 4-Methyl-2-oxopentanoate + Ammonia + NADH + H+ (R01088, EC 1.4.1.9). Catalysed by leucine dehydrogenase: bcd (PD280_15690).
* 2-Methylbut-2-enoyl-CoA => (2S,3S)-3-Hydroxy-2-methylbutanoyl-CoA. (2S,3S)-3-Hydroxy-2-methylbutanoyl-CoA <=> 2-Methylbut-2-enoyl-CoA + H2O (R04204, EC 4.2.1.17). Catalysed by enoyl-CoA hydratase: PD280_03565.
* 2-Methylprop-2-enoyl-CoA => (S)-3-Hydroxyisobutyryl-CoA. 2-Methylprop-2-enoyl-CoA + H2O <=> (S)-3-Hydroxyisobutyryl-CoA (R04224, EC 4.2.1.17). Catalysed by enoyl-CoA hydratase: PD280_03565.
* 3-Methylcrotonyl-CoA <=> 3-Hydroxyisovaleryl-CoA. 3-Hydroxyisovaleryl-CoA <=> 3-Methylcrotonyl-CoA + H2O (R04137, EC 4.2.1.17). Catalysed by enoyl-CoA hydratase: PD280_03565.
* L-Valine <=> 3-Methyl-2-oxobutanoic acid. L-Valine + H2O + NAD+ <=> 3-Methyl-2-oxobutanoic acid + Ammonia + NADH + H+ (R01434, EC 1.4.1.9). Catalysed by leucine dehydrogenase: bcd.
